Wybutosine-tRNA(Phe) biosynthesis in Probosciger aterrimus

Class: tRNA modification. Proteins placed by automatic annotation (unreviewed entries).

Member: tRNA(Phe) 7-[(3-amino-3-carboxypropyl)-4-demethylwyosine(37)-N(4)]-methyltransferase (EC 2.1.1.282). Genes: Tyw3 (PROATE_R10127, A0A7K5FXT0)
  4-demethyl-7-[(3S)-3-amino-3-carboxypropyl]wyosine(37) in tRNA(Phe) + S-adenosyl-L-methionine = 7-[(3S)-3-amino-3-carboxypropyl]wyosine(37) in tRNA(Phe) + S-adenosyl-L-homocysteine + H(+) [RHEA:36635]
Member: tRNA(Phe) [7-(3-amino-3-carboxypropyl)wyosine(37)-O]-methyltransferase (EC 2.1.1.290); tRNA(Phe) {7-[3-amino-3-(methoxycarbonyl)propyl]wyosine(37)-N}-methoxycarbonyltransferase (EC 2.3.1.231). Genes: Lcmt2 (PROATE_R13022, A0A7K5FWR0)
  7-[(3S)-3-amino-3-carboxypropyl]wyosine(37) in tRNA(Phe) + S-adenosyl-L-methionine = 7-[(3S)-(3-amino-3-methoxycarbonyl)propyl]wyosine(37) in tRNA(Phe) + S-adenosyl-L-homocysteine [RHEA:36903]
  7-[(3S)-(3-amino-3-methoxycarbonyl)propyl]wyosine(37) in tRNA(Phe) + S-adenosyl-L-methionine + CO2 = wybutosine(37) in tRNA(Phe) + S-adenosyl-L-homocysteine + 2 H(+) [RHEA:37119]
